Organism: Davidia involucrata
Source: MapMan bin assignment (PLAZA 5.0)

Substrate adaptor of SCF ubiquitin ligase (6):
Dinv33293, Dinv18992, Dinv32999, Dinv40475, Dinv25623, Dinv11307

Transcriptional repressor (44):
Dinv36489, Dinv30433, Dinv38063, Dinv14079, Dinv31594, Dinv22481, Dinv31190, Dinv29799, Dinv44889, Dinv36670, Dinv38007, Dinv30533, Dinv18212, Dinv34567, Dinv30128, Dinv27119, Dinv34568, Dinv22482, Dinv08637, Dinv38064, Dinv02271, Dinv43380, Dinv23391, Dinv41632, Dinv37973,
Dinv14078, Dinv36984, Dinv42721, Dinv01177, Dinv41484, Dinv44617, Dinv30269, Dinv10008, Dinv26996, Dinv41636, Dinv22016, Dinv43068, Dinv30469, Dinv36597, Dinv20300, Dinv44618, Dinv16404, Dinv41246, Dinv27923

Transcriptional co-repressor (9):
Dinv15834, Dinv18190, Dinv24407, Dinv29040, Dinv30638, Dinv30845, Dinv38124, Dinv38144, Dinv41487

Mediator (3):
Dinv12604 Dinv26469 Dinv42420

MapMan bin: Phytohormone action > auxin > perception and signal transduction
Identifier: 11.2.2
Parent bin: Phytohormone action > auxin
Child terms with annotated genes: Phytohormone action > auxin > perception and signal transduction > substrate adaptor of SCF ubiquitin ligase (TIR1/AFB) (6); Phytohormone action > auxin > perception and signal transduction > transcriptional repressor (IAA/AUX) (44); Phytohormone action > auxin > perception and signal transduction > transcriptional co-repressor (TPL/TPR) (9); Phytohormone action > auxin > perception and signal transduction > signal mediator (ARF7/ARF19) (3)
